Organism: Campylobacter armoricus. Proteins placed by automatic annotation (unreviewed entries).

Sub-pathway: (R)-pantoate from 3-methyl-2-oxobutanoate
Step 1 of 2: 3-methyl-2-oxobutanoate hydroxymethyltransferase (EC 2.1.2.11). Genes: panB (CARM_1417, A0A7L5I872)
  (6R)-5,10-methylene-5,6,7,8-tetrahydrofolate + 3-methyl-2-oxobutanoate + H2O = 2-dehydropantoate + (6S)-5,6,7,8-tetrahydrofolate [RHEA:11824]

Sub-pathway: beta-alanine from L-aspartate
Step 1 of 1: aspartate 1-decarboxylase (EC 4.1.1.11). Genes: panD (CARM_1415, A0A7L5HM48)
  L-aspartate + H(+) = beta-alanine + CO2 [RHEA:19497]

Sub-pathway: (R)-pantothenate from (R)-pantoate and beta-alanine
Step 1 of 1: pantoate--beta-alanine ligase (AMP-forming) (EC 6.3.2.1). Genes: panC (CARM_1416, A0A7L5IQ80)
  (R)-pantoate + beta-alanine + ATP = (R)-pantothenate + AMP + diphosphate + H(+) [RHEA:10912]

Pathway: (R)-pantothenate biosynthesis (cofactor biosynthesis) in Campylobacter armoricus.
